Pathway: Nitrogen metabolism - Streptomyces huangiella
KEGG pathway shug00910
Organism: Streptomyces huangiella (Prokaryotes > Bacteria > Actinomycetota > Streptomyces)
Projected from a reference pathway through KEGG orthologs, so not all of it need apply to this organism.
Only part of this genome's gene assignments is listed here.
Class: Metabolism > Energy metabolism

Reactions:
* Ammonia => L-Glutamine. ATP + L-Glutamate + Ammonia <=> ADP + Orthophosphate + L-Glutamine (R00253, EC 6.3.1.2). Catalysed by glutamine synthetase: ABVG11_34570.
* L-Glutamate <=> Ammonia. L-Glutamate + NAD+ + H2O <=> 2-Oxoglutarate + Ammonia + NADH + H+ (R00243, EC 1.4.1.3). Catalysed by glutamate dehydrogenase (NAD(P)+): ABVG11_03580.
* L-Glutamate <=> Ammonia. L-Glutamate + NADP+ + H2O <=> 2-Oxoglutarate + Ammonia + NADPH + H+ (R00248, EC 1.4.1.13, 1.4.1.3, 1.4.1.4). Catalysed by glutamate dehydrogenase (NAD(P)+): ABVG11_03580; glutamate dehydrogenase (NADP+): gdhA (ABVG11_33340); glutamate synthase (NADPH) large chain: gltB (ABVG11_28070).
* L-Glutamine => L-Glutamate. 2 L-Glutamate + NADP+ <=> L-Glutamine + 2-Oxoglutarate + NADPH + H+ (R00114, EC 1.4.1.13). Catalysed by glutamate synthase (NADPH) large chain: gltB.
